Pentose phosphate pathway - Shewanella oneidensis
KEGG pathway son00030
Organism: Shewanella oneidensis (Prokaryotes > Bacteria > other Gammaproteobacteria > Shewanella)
Projected from a reference pathway through KEGG orthologs, so not all of it need apply to this organism.
Class: Metabolism > Carbohydrate metabolism

The pentose phosphate pathway is a process of glucose turnover that produces NADPH as reducing equivalents and pentoses as essential parts of nucleotides. There are two different phases in the pathway. One is irreversible oxidative phase in which glucose-6P is converted to ribulose-5P by oxidative decarboxylation, and NADPH is generated. The other is reversible non-oxidative phase in which phosphorylated sugars are interconverted to generate xylulose-5P, ribulose-5P, and ribose-5P. Phosphoribosyl pyrophosphate (PRPP) formed from ribose-5P is an activated compound used in the biosynthesis of histidine and purine/pyrimidine nucleotides. This pathway map also shows the Entner-Doudoroff pathway where 6-P-gluconate is dehydrated and then cleaved into pyruvate and glyceraldehyde-3P.

Pentose phosphate pathway (Pentose phosphate cycle) (module M00004, complete in this genome):
1) beta-D-Glucose 6-phosphate => D-Glucono-1,5-lactone 6-phosphate. beta-D-Glucose 6-phosphate + NADP+ <=> D-Glucono-1,5-lactone 6-phosphate + NADPH + H+ (R02736, EC 1.1.1.363, 1.1.1.49). Catalysed by glucose-6-phosphate 1-dehydrogenase: zwf (SO_2489). Alternatively: beta-D-Glucose 6-phosphate + NAD+ <=> D-Glucono-1,5-lactone 6-phosphate + NADH + H+ (R10907, EC 1.1.1.363). Catalysed by glucose-6-phosphate 1-dehydrogenase: zwf.
2) D-Glucono-1,5-lactone 6-phosphate => 6-Phospho-D-gluconate. D-Glucono-1,5-lactone 6-phosphate + H2O <=> 6-Phospho-D-gluconate (R02035, EC 3.1.1.31). Catalysed by 6-phosphogluconolactonase: pgl (SO_2488).
3) 6-Phospho-D-gluconate => D-Ribulose 5-phosphate. 6-Phospho-D-gluconate + NADP+ <=> D-Ribulose 5-phosphate + CO2 + NADPH + H+ (R01528, EC 1.1.1.44). Catalysed by 6-phosphogluconate dehydrogenase: gnd (SO_1902). Alternatively: 6-Phospho-D-gluconate + NAD+ <=> D-Ribulose 5-phosphate + CO2 + NADH + H+ (R10221, EC 1.1.1.343). Catalysed by 6-phosphogluconate dehydrogenase: gnd.
4) D-Ribulose 5-phosphate <=> D-Xylulose 5-phosphate (R01529, EC 5.1.3.1). Catalysed by ribulose-phosphate 3-epimerase: rpe (SO_0292).
5) From the product of step 3: D-Ribulose 5-phosphate <=> D-Ribose 5-phosphate. D-Ribose 5-phosphate <=> D-Ribulose 5-phosphate (R01056, EC 5.3.1.6). Catalysed by ribose 5-phosphate isomerase A: rpiA (SO_1150).
6) D-Ribose 5-phosphate + D-Xylulose 5-phosphate <=> Sedoheptulose 7-phosphate + D-Glyceraldehyde 3-phosphate. Sedoheptulose 7-phosphate + D-Glyceraldehyde 3-phosphate <=> D-Ribose 5-phosphate + D-Xylulose 5-phosphate (R01641, EC 2.2.1.1). Catalysed by transketolase: tkt (SO_0930).
7) Sedoheptulose 7-phosphate + D-Glyceraldehyde 3-phosphate <=> D-Erythrose 4-phosphate + D-Fructose 6-phosphate (R08575, EC 2.2.1.2). Catalysed by transaldolase: talB (SO_3546).
8) D-Erythrose 4-phosphate + D-Xylulose 5-phosphate <=> D-Fructose 6-phosphate + D-Glyceraldehyde 3-phosphate. D-Fructose 6-phosphate + D-Glyceraldehyde 3-phosphate <=> D-Erythrose 4-phosphate + D-Xylulose 5-phosphate (R01067, EC 2.2.1.1). Catalysed by transketolase: tkt.
9) D-Fructose 6-phosphate <=> alpha-D-Glucose 6-phosphate. alpha-D-Glucose 6-phosphate <=> D-Fructose 6-phosphate (R13199, EC 5.3.1.9). Catalysed by glucose-6-phosphate isomerase: pgi (SO_3547).
10) alpha-D-Glucose 6-phosphate <=> beta-D-Glucose 6-phosphate (R02739, EC 5.3.1.9). Catalysed by glucose-6-phosphate isomerase: pgi.

Entner-Doudoroff pathway, glucose-6P => glyceraldehyde-3P + pyruvate (module M00008, complete in this genome):
1) beta-D-Glucose 6-phosphate => D-Glucono-1,5-lactone 6-phosphate. Reaction R02736 (zwf), as in step 1 of module M00004.
2) D-Glucono-1,5-lactone 6-phosphate => 6-Phospho-D-gluconate. Reaction R02035 (pgl), as in step 2 of module M00004.
3) 6-Phospho-D-gluconate => 2-Dehydro-3-deoxy-6-phospho-D-gluconate. 6-Phospho-D-gluconate <=> 2-Dehydro-3-deoxy-6-phospho-D-gluconate + H2O (R02036, EC 4.2.1.12). Catalysed by phosphogluconate dehydratase: edd (SO_2487).
4) 2-Dehydro-3-deoxy-6-phospho-D-gluconate <=> D-Glyceraldehyde 3-phosphate + Pyruvate (R05605, EC 4.1.2.14). Catalysed by 2-dehydro-3-deoxyphosphogluconate aldolase / (4S)-4-hydroxy-2-oxoglutarate aldolase: eda (SO_2486).

Further reactions:
- D-Fructose 1,6-bisphosphate <=> D-Glyceraldehyde 3-phosphate. D-Fructose 1,6-bisphosphate <=> Glycerone phosphate + D-Glyceraldehyde 3-phosphate (R01068, EC 4.1.2.13). Catalysed by fructose-bisphosphate aldolase, class II: fba (SO_0933).
- D-Ribose 5-phosphate <=> 5-Phospho-alpha-D-ribose 1-diphosphate. ATP + D-Ribose 5-phosphate <=> AMP + 5-Phospho-alpha-D-ribose 1-diphosphate (R01049, EC 2.7.6.1). Catalysed by ribose-phosphate pyrophosphokinase: nadR (SO_1980), prsA (SO_3837).
- D-Xylulose 5-phosphate => D-Glyceraldehyde 3-phosphate. D-Xylulose 5-phosphate + Orthophosphate <=> Acetyl phosphate + D-Glyceraldehyde 3-phosphate + H2O (R01621, EC 4.1.2.9). Catalysed by xylulose-5-phosphate/fructose-6-phosphate phosphoketolase: xfp (SO_3542).
- D-Fructose 1,6-bisphosphate => D-Fructose 6-phosphate. D-Fructose 1,6-bisphosphate + H2O <=> D-Fructose 6-phosphate + Orthophosphate (R00762, EC 3.1.3.11). Catalysed by fructose-1,6-bisphosphatase I: fbp (SO_3991).
- alpha-D-Glucose 6-phosphate <=> beta-D-Fructose 6-phosphate (R02740, EC 5.3.1.9). Catalysed by glucose-6-phosphate isomerase: pgi.
- D-Ribose <=> D-Ribose 5-phosphate. ATP + D-Ribose <=> ADP + D-Ribose 5-phosphate (R01051, EC 2.7.1.15). Catalysed by ribokinase: rbsK (SO_0810).
- alpha-D-Ribose 1-phosphate <=> D-Ribose 5-phosphate (R01057, EC 5.4.2.2, 5.4.2.7). Catalysed by phosphoglucomutase: pgm (SO_2336); phosphopentomutase: deoB (SO_1219).
- 2-Deoxy-D-ribose 1-phosphate <=> 2-Deoxy-D-ribose 5-phosphate (R02749, EC 5.4.2.7). Catalysed by phosphopentomutase: deoB.
- 2-Deoxy-D-ribose 5-phosphate <=> D-Glyceraldehyde 3-phosphate. 2-Deoxy-D-ribose 5-phosphate <=> D-Glyceraldehyde 3-phosphate + Acetaldehyde (R01066, EC 4.1.2.4). Catalysed by deoxyribose-phosphate aldolase: deoC (SO_1217).
- Deoxyribose <=> 2-Deoxy-D-ribose 5-phosphate. 2-Deoxy-D-ribose 5-phosphate + ADP <=> Deoxyribose + ATP (R02750, EC 2.7.1.15). Catalysed by ribokinase: rbsK.

Compounds on the reference map, across all species:
Pyruvate; D-Glucose; D-Fructose 6-phosphate; D-Ribose 5-phosphate; D-Glyceraldehyde 3-phosphate; 5-Phospho-alpha-D-ribose 1-diphosphate; D-Ribose; 3-Phospho-D-glycerate; D-Glucono-1,5-lactone; D-Ribulose 5-phosphate; 2-Dehydro-3-deoxy-D-gluconate; beta-D-Glucose; D-Xylulose 5-phosphate; D-Gluconic acid; D-Glycerate; D-Erythrose 4-phosphate; 6-Phospho-D-gluconate; D-Fructose 1,6-bisphosphate; D-Glyceraldehyde; alpha-D-Ribose 1-phosphate; 2-Phospho-D-glycerate; alpha-D-Glucose 6-phosphate; 2-Deoxy-D-ribose 1-phosphate; 2-Deoxy-D-ribose 5-phosphate; D-Ribose 1,5-bisphosphate; beta-D-Glucose 6-phosphate; D-Ribulose 1,5-bisphosphate; 6-Phospho-2-dehydro-D-gluconate; D-Glucono-1,5-lactone 6-phosphate; Deoxyribose; Sedoheptulose; 2-Amino-2-deoxy-D-gluconate; 2-Dehydro-3-deoxy-6-phospho-D-gluconate; Sedoheptulose 7-phosphate; D-arabino-Hex-3-ulose 6-phosphate; 2-Keto-D-gluconic acid; D-Glucosaminate-6-phosphate

Modules complete in this genome:
- Pentose phosphate pathway (Pentose phosphate cycle) (M00004)
- PRPP biosynthesis, ribose-5P => PRPP (M00005)
- Pentose phosphate pathway, oxidative phase, glucose-6P => ribulose-5P (M00006)
- Pentose phosphate pathway, non-oxidative phase, fructose-6P => ribose-5P (M00007)
- Entner-Doudoroff pathway, glucose-6P => glyceraldehyde-3P + pyruvate (M00008)

Related pathways:
- Glycolysis / Gluconeogenesis; Pentose and glucuronate interconversions; Galactose metabolism; Purine metabolism; Pyrimidine metabolism; Histidine metabolism; Glyoxylate and dicarboxylate metabolism; Vitamin B6 metabolism
